Chloroalkane and chloroalkene degradation - Streptomyces akebiae
KEGG pathway sakb00625
Organism: Streptomyces akebiae (Prokaryotes > Bacteria > Actinomycetota > Streptomyces)
Derived from the reference map by orthology, which does not show that the pathway is active here.
Class: Metabolism > Xenobiotics biodegradation and metabolism

[Reactions]
Chloroacetaldehyde => Chloroacetic acid. Chloroacetaldehyde + NAD+ + H2O <=> Chloroacetic acid + NADH + H+ (R05286, EC 1.2.1.3). Catalysed by aldehyde dehydrogenase (NAD+): K1J60_03335, K1J60_04620, K1J60_08945, K1J60_08995, K1J60_09485, K1J60_16125, K1J60_18840, K1J60_20525, K1J60_31850, K1J60_35710, K1J60_42475.
Chloroacetic acid => Glycolate. Chloroacetic acid + H2O <=> Glycolate + Hydrochloric acid (R05287, EC 3.8.1.2, 3.8.1.3). Catalysed by 2-haloacid dehalogenase: K1J60_03325, K1J60_42235; haloacetate dehalogenase: K1J60_42395.
trans-3-Chloro-2-propene-1-ol => trans-3-Chloroallyl aldehyde. trans-3-Chloro-2-propene-1-ol + NAD+ <=> trans-3-Chloroallyl aldehyde + NADH + H+ (R05233, EC 1.1.1.1). Catalysed by S-(hydroxymethyl)glutathione dehydrogenase / alcohol dehydrogenase: K1J60_31930, K1J60_35715; acetaldehyde dehydrogenase / alcohol dehydrogenase: adhE (K1J60_00980); alcohol dehydrogenase, propanol-preferring: adhP (K1J60_01050), K1J60_28490, K1J60_38930.
trans-3-Chloroallyl aldehyde => trans-3-Chloroacrylic acid. trans-3-Chloroallyl aldehyde + H2O <=> trans-3-Chloroacrylic acid + 2 H+ (R05237, EC 1.2.1.3). Catalysed by aldehyde dehydrogenase (NAD+): K1J60_03335, K1J60_04620, K1J60_08945, K1J60_08995, K1J60_09485, K1J60_16125, K1J60_18840, K1J60_20525, K1J60_31850, K1J60_35710, K1J60_42475.
cis-3-Chloro-2-propene-1-ol => cis-3-Chloroallyl aldehyde. cis-3-Chloro-2-propene-1-ol + NAD+ <=> cis-3-Chloroallyl aldehyde + NADH + H+ (R05234, EC 1.1.1.1). Catalysed by S-(hydroxymethyl)glutathione dehydrogenase / alcohol dehydrogenase: K1J60_31930, K1J60_35715; acetaldehyde dehydrogenase / alcohol dehydrogenase: adhE; alcohol dehydrogenase, propanol-preferring: adhP, K1J60_28490, K1J60_38930.
cis-3-Chloroallyl aldehyde => cis-3-Chloroacrylic acid. cis-3-Chloroallyl aldehyde + H2O <=> cis-3-Chloroacrylic acid + 2 H+ (R05238, EC 1.2.1.3). Catalysed by aldehyde dehydrogenase (NAD+): K1J60_03335, K1J60_04620, K1J60_08945, K1J60_08995, K1J60_09485, K1J60_16125, K1J60_18840, K1J60_20525, K1J60_31850, K1J60_35710, K1J60_42475.

[Compounds on the reference map, across all species]
CO2; Acetyl-CoA; Glyoxylate; Formate; Formaldehyde; Acetaldehyde; Glycolate; Oxalate; 3-Oxopropanoate; CO; Ethylene glycol; Acetylene; Dichloromethane; Ethylene; Ethylene oxide; trans-1,3-Dichloropropene; cis-1,3-Dichloropropene; trans-3-Chloro-2-propene-1-ol; cis-3-Chloro-2-propene-1-ol; trans-3-Chloroallyl aldehyde; trans-3-Chloroacrylic acid; cis-3-Chloroacrylic acid; 1,2-Dichloroethane; 2-Chloroethanol; Chloroacetaldehyde; Chloroacetic acid; Tetrachloroethene; Trichloroethene; trans-1,2-Dichloroethene; cis-1,2-Dichloroethene; Vinyl chloride; Trichloroethanol; TCE epoxide; Dichloroacetate; Trichloroacetate; Chloral; cis-3-Chloroallyl aldehyde; 1,1,1-Trichloroethane; 1,1-Dichloroethane; Chloroethane; Chloroethylene oxide; 2-Hydroxyethyl-CoM; 2-Chloro-2-hydroxyethyl-CoM

[Related pathways]
Pyruvate metabolism; Glyoxylate and dicarboxylate metabolism; Methane metabolism
